A KEGG organism pathway
Organism: Laribacter hongkongensis (Prokaryotes > Bacteria > Betaproteobacteria > Laribacter)
Genes are placed on KEGG's reference pathway by orthology. The organism may not use every step.
Only part of this genome's gene assignments is listed here.

Reactions:
2-Hydroxy-5-methyl-cis,cis-muconate <=> 2-Oxo-5-methyl-cis-muconate (R05389, EC 5.3.2.6). Catalysed by 4-oxalocrotonate tautomerase: LHK_02288.

The pathway described above: Xylene degradation - Laribacter hongkongensis
KEGG pathway lhk00622
Class: Metabolism > Xenobiotics biodegradation and metabolism
